Bacterial cellulose biosynthesis in Cronobacter sakazakii ATCC BAA-894

Class: Glycan metabolism. Proteins placed by automatic annotation (unreviewed entries).

Member: cellulose synthase (UDP-forming) (EC 2.4.1.12). Genes: ESA_04204 (A7MKN8)
  [(1->4)-beta-D-glucosyl](n) + UDP-alpha-D-glucose = [(1->4)-beta-D-glucosyl](n+1) + UDP + H(+) [RHEA:19929]
Member: diguanylate cyclase (EC 2.7.7.65). Genes: ESA_01243 (A7MJL3)
  2 GTP = 3',3'-c-di-GMP + 2 diphosphate [RHEA:24898]
Other members. Genes: ESA_04205 (A7MKN9), ESA_04207 (A7MKP2)
